Protein modification > phosphorylation > TKL protein kinase superfamily > LRR-XIII protein kinase families
Medicago truncatula, MapMan bin assignment (PLAZA 5.0)

Identifier: 18.4.1.13
Parent bin: Protein modification > phosphorylation > TKL protein kinase superfamily
Child terms with annotated genes: Protein modification > phosphorylation > TKL protein kinase superfamily > LRR-XIII protein kinase families > protein kinase (LRR-XIIIa) (3); Protein modification > phosphorylation > TKL protein kinase superfamily > LRR-XIII protein kinase families > protein kinase (LRR-XIIIb) (2)

Protein modification > phosphorylation > TKL protein kinase superfamily > LRR-XIII protein kinase families > protein kinase (LRR-XIIIa) (3):
Medtr2g072520, Medtr4g107620, Medtr5g026510

Protein modification > phosphorylation > TKL protein kinase superfamily > LRR-XIII protein kinase families > protein kinase (LRR-XIIIb) (2):
- Medtr1g015530
- Medtr1g102500
